AGORA2 Proteus penneri ATCC 35198: Vitamin B2 metabolism
Organism: Proteus penneri ATCC 35198
13 reactions and 19 genes.
Reactions are grouped by the subsystem they have in other AGORA2 strains.

reaction | equation | compartment | EC | gene rule | PMID
DB4PS: 3,4-Dihydroxy-2-butanone-4-phosphate synthase | D-ribulose 5-phosphate(2-) → 3,4-dihydroxy-2-butanone 4-phosphate + Formate + H+ | cytoplasm | 4.1.99.12 | 471881.3.2975_6.peg | -
RBFSa: riboflavin synthase | 4-(1-D-Ribitylamino)-5-aminouracil + 3,4-dihydroxy-2-butanone 4-phosphate → 6,7-Dimethyl-8-(1-D-ribityl)lumazine + 2 H2O + phosphate | cytoplasm | 2.5.1.9 | 471881.3.2095_8.peg | -
RBFSb: riboflavin synthase | 2 6,7-Dimethyl-8-(1-D-ribityl)lumazine → 4-(1-D-Ribitylamino)-5-aminouracil + Riboflavin | cytoplasm | 2.5.1.9 | 471881.3.3991_10.peg | -
RBFK: Riboflavin Kinase | ATP + Riboflavin → ADP + FMN + H+ | cytoplasm | 2.7.1.26 | 471881.3."2194_17_19.peg or 471881.3.2195_17_19".peg | -
FMNAT: FMN Adenylyltransferase | ATP + FMN + H+ → FAD + Diphosphate | cytoplasm | 2.7.7.2 | 471881.3."2194_17_19.peg or 471881.3.2195_17_19".peg | -
DHPPDA2: diaminohydroxyphosphoribosylaminopryrimidine deaminase (25drapp) | 2,5-Diamino-6-(ribosylamino)-4-(3H)-pyrimidinone 5-phosphate + H2O + H+ → 5-Amino-6-(5-phosphoribosylamino)uracil + Ammonium | cytoplasm | 3.5.4.26 | 471881.3.2096_2_5.peg | -
APRAUR: 5-amino-6-(5-phosphoribosylamino)uracil reductase | 5-Amino-6-(5-phosphoribosylamino)uracil + H+ + NADPH → 5-Amino-6-(5-phosphoribitylamino)uracil + NADP+ | cytoplasm | 1.1.1.193 | 471881.3.2096_2_5.peg | -
PMDPHT: pyrimidine phosphatase | 5-Amino-6-(5-phosphoribitylamino)uracil + H2O → 4-(1-D-Ribitylamino)-5-aminouracil + phosphate | cytoplasm | 3.1.3.- | - | -
FERO: Ferroxidase | 4 Fe2+ + 4 H+ + O2 → 4 Fe3+ + 2 H2O | cytoplasm | 1.16.3.1 | g.1703.peg.3681 or g.1703.peg.3943 | -
GTPCII: GTP cyclohydrolase II | GTP + 3 H2O → 2,5-Diamino-6-hydroxy-4-(5-phosphoribosylamino)-pyrimidine + Formate + 2 H+ + Diphosphate | cytoplasm | 3.5.4.25 | 471881.3.3890.peg | -
DHPPDA: diaminohydroxyphosphoribosylaminopyrimidine deaminase | 2,5-Diamino-6-hydroxy-4-(5-phosphoribosylamino)-pyrimidine + H2O + H+ → 5-Amino-6-(5-phosphoribosylamino)uracil + Ammonium | cytoplasm | 3.5.4.26 | (g.1703.peg.1995 and g.1703.peg.1995) or g.1703.peg.32 or g.1703.peg.472 | -
GTPDPK: GTP diphosphokinase | ATP + GTP → AMP + Guanosine 3-diphosphate 5-triphosphate + H+ | cytoplasm | 2.7.6.5 | g.1703.peg.1381 or g.1703.peg.69 or g.1703.peg.178 | -
NTD5_a: 5-Nucleotidase (dTMP) | H2O + NMN → phosphate + N-Ribosylnicotinamide | cytoplasm | 3.1.3.35, 3.1.3.5, 3.1.3.89 | g.1703.peg.614 or g.1703.peg.1380 or g.1703.peg.557 or g.1703.peg.3701 | -

Genes: 471881.3.2096_2_5.peg, 471881.3.2975_6.peg, g.1703.peg.1995, g.1703.peg.32, g.1703.peg.472, g.1703.peg.3681, g.1703.peg.3943, 471881.3."2194_17_19.peg, 471881.3.2195_17_19".peg, 471881.3.3890.peg, g.1703.peg.1381, g.1703.peg.69, g.1703.peg.178, g.1703.peg.614, g.1703.peg.1380, g.1703.peg.557, g.1703.peg.3701, 471881.3.2095_8.peg, 471881.3.3991_10.peg